9785 (GEMsforTrophicLevels): Glycosphingolipid biosynthesis-globo series
Organism: Loxodonta africana
11 reactions and 16 genes.

1. Globotriaosylceramide 3-Beta-N-Acetylgalactosaminyltransferase, EC 2.4.1.79
   globotriaosylceramide + UDP-N-acetyl-D-galactosamine => globoside + H+ + UDP  (lysosome)
   Genes: B3GALNT1

2. HMR_0801, EC 2.4.1.228
   LacCer pool + UDP-galactose => globotriaosylceramide + H+ + UDP  (cytosol)
   Genes: A4GALT

3. Alpha-Galactosidase, EC 3.2.1.22
   globotriaosylceramide + H2O => galactose + LacCer pool  (cytosol)
   Genes: GLA

4. Globotriaosylceramide 3-Beta-N-Acetylgalactosaminyltransferase, EC 2.4.1.79
   globotriaosylceramide + UDP-N-acetyl-D-galactosamine => globoside + H+ + UDP  (cytosol)
   Genes: B3GALNT1

5. Beta-N-Acetylhexosaminidase, EC 3.2.1.52
   globoside + H2O => globotriaosylceramide + N-acetylgalactosamine  (cytosol)
   Genes: HEXA or HEXB or HEXD

6. HMR 0809, EC 2.4.1.-
   globoside + UDP-galactose => galactosylgloboside + H+ + UDP  (cytosol)
   Genes: ENSLAFG00000005853 or ENSLAFG00000026827

7. Beta-Galactoside Alpha-2, 3-Sialyltransferase, EC 2.4.99.4
   CMP-N-acetylneuraminate + galactosylgloboside => CMP + monosialylgalactosylgloboside  (cytosol)
   Genes: ST3GAL4 or ST3GAL2 or ST3GAL1

8. Alpha-N-Acetylneuraminate Alpha-2, 8-Sialyltransferase, EC 2.4.99.8
   monosialylgalactosylgloboside + UDP-N-acetyl-D-galactosamine => H+ + UDP + V3(NeuAc)2-Gb5Cer  (cytosol)
   Genes: ST8SIA1

9. HMR_0813, EC 2.4.1.69
   galactosylgloboside + GDP-L-fucose => GDP + globo-H + H+  (cytosol)
   Genes: FUT2 or FUT1

10. Globoside Alpha-N-Acetylgalactosaminyltransferase, EC 2.4.1.88
   globoside + UDP-N-acetyl-D-galactosamine => H+ + IV3GalNAca-Gb4Cer + UDP  (cytosol)
   Genes: GBGT1

11. Alpha-N-Acetylgalactosaminidase, EC 3.2.1.49
   H2O + IV3GalNAca-Gb4Cer => globoside + N-acetylgalactosamine  (cytosol)
   Genes: NAGA

Genes: A4GALT, GLA, B3GALNT1, HEXA, HEXB, HEXD, ENSLAFG00000005853, ENSLAFG00000026827, GBGT1, NAGA, ST3GAL4, ST3GAL2, ST3GAL1, FUT2, FUT1, ST8SIA1